# Lj1g3v1720190 targets (part 1 of 2)

Organism: Lotus japonicus
Source: PlantRegMap
Method: promoter scan with the factor's binding motif, no further support

Genes with the motif in their promoter (2292):
Lj4g3v1335460, Lj4g3v2118280, Lj2g3v1572000, Lj5g3v0659720, Lj0g3v0034459, Lj1g3v5020780, Lj0g3v0005759, Lj4g3v1388900, Lj0g3v0080419, Lj0g3v0136149, Lj4g3v2253450, Lj1g3v1078920, Lj0g3v0111129, Lj6g3v0057930, Lj3g3v3465510, Lj0g3v0167519, Lj1g3v1666490, Lj0g3v0187359, Lj4g3v1389310, Lj3g3v0461430, Lj3g3v1953320, Lj4g3v0620210, Lj0g3v0011309, Lj0g3v0056609, Lj0g3v0057949,
Lj1g3v1377670, Lj0g3v0060579, Lj0g3v0091709, Lj4g3v2871920, Lj3g3v1475700, Lj0g3v0236569, Lj4g3v0336160, Lj3g3v1665980, Lj5g3v0710870, Lj0g3v0020719, Lj3g3v2861390, Lj0g3v0133469, Lj3g3v0513010, Lj0g3v0142989, Lj3g3v3312860, Lj0g3v0286829, Lj0g3v0275549, Lj6g3v0657710, Lj2g3v2986050, Lj1g3v4590970, Lj2g3v1548420, Lj0g3v0197989, Lj2g3v1437130, Lj0g3v0048489, Lj0g3v0169399,
Lj4g3v1801290, Lj4g3v1328960, Lj5g3v1749310, Lj4g3v0119900, Lj1g3v0764410, Lj6g3v0896470, Lj0g3v0007289, Lj4g3v1062180, Lj4g3v1154480, Lj0g3v0104479, Lj1g3v4863120, Lj1g3v5034780, Lj0g3v0074309, Lj4g3v0451180, Lj1g3v1788430, Lj0g3v0239079, Lj1g3v3182360, Lj6g3v1259700, Lj0g3v0275369, Lj0g3v0278949, Lj0g3v0090349, Lj0g3v0196459, Lj0g3v0110079, Lj5g3v1207880, Lj3g3v3043320,
Lj4g3v0972350, Lj5g3v1117190, Lj4g3v3019490, Lj0g3v0000209, Lj5g3v1813900, Lj2g3v0636760, Lj0g3v0014239, Lj5g3v0670940, Lj4g3v1034350, Lj3g3v3724410, Lj6g3v2172010, Lj5g3v0659820, Lj1g3v1788100, Lj1g3v3385820, Lj3g3v0309030, Lj0g3v0137889, Lj4g3v3114590, Lj6g3v0434040, Lj0g3v0265019, Lj3g3v1422950, Lj1g3v3906720, Lj2g3v0533630, Lj4g3v0484360, Lj0g3v0204769, Lj4g3v1474150,
Lj0g3v0063539, Lj5g3v1955840, Lj6g3v1491470, Lj4g3v0200180, Lj0g3v0182099, Lj0g3v0142709, Lj3g3v2723880, Lj1g3v2994490, Lj1g3v3961390, Lj1g3v1526320, Lj0g3v0101459, Lj6g3v1708410, Lj3g3v0429090, Lj3g3v0950630, Lj4g3v0338060, Lj2g3v0893300, Lj0g3v0164829, Lj1g3v0984170, Lj1g3v4579480, Lj0g3v0259649, Lj0g3v0276679, Lj4g3v0525610, Lj3g3v0461570, Lj1g3v3137870, Lj2g3v0027990,
Lj0g3v0208439, Lj1g3v0948580, Lj2g3v2002490, Lj0g3v0131659, Lj5g3v1696730, Lj5g3v1275060, Lj1g3v4080580, Lj5g3v2028360, Lj1g3v1966190, Lj4g3v1345770, Lj6g3v1812040, Lj0g3v0189719, Lj4g3v1478260, Lj3g3v1061490, Lj0g3v0146339, Lj0g3v0263759, Lj4g3v1893150, Lj1g3v1733460, Lj0g3v0175579, Lj0g3v0078899, Lj5g3v1415190, Lj1g3v4093380, Lj6g3v0000070, Lj0g3v0115679, Lj1g3v1526290,
Lj3g3v0718540.2, Lj1g3v1441410, Lj1g3v4955340, Lj5g3v2240770, Lj4g3v1399960, Lj3g3v2441820, Lj6g3v0003340, Lj1g3v3902930, Lj5g3v2133760, Lj6g3v1105050, Lj2g3v2771120, Lj2g3v1705500, Lj4g3v1683080, Lj6g3v2274780, Lj0g3v0155749, Lj0g3v0141109, Lj0g3v0280559, Lj0g3v0049469, Lj2g3v0783700, Lj1g3v1527370, Lj4g3v1880790, Lj0g3v0111419, Lj6g3v0597010, Lj2g3v3339220, Lj2g3v0855300,
Lj5g3v1697660, Lj2g3v1728790, Lj3g3v1145840, Lj2g3v1647790, Lj1g3v4012830, Lj6g3v1414820, Lj2g3v2771210, Lj0g3v0055459, Lj6g3v2204850, Lj0g3v0178879, Lj1g3v0683900, Lj5g3v0710880, Lj1g3v2626180, Lj4g3v1440950, Lj2g3v3315650, Lj2g3v1172630, Lj2g3v1989170, Lj2g3v2099850, Lj1g3v4515560, Lj1g3v1300600, Lj3g3v0928220, Lj2g3v0523280, Lj0g3v0048339, Lj2g3v1903410, Lj0g3v0150399,
Lj4g3v1388430, Lj0g3v0189699, Lj0g3v0078879, Lj0g3v0068959, Lj1g3v3834330, Lj1g3v0984130, Lj3g3v2664330, Lj4g3v2253540, Lj1g3v1911810, Lj5g3v0780790, Lj1g3v4590960, Lj0g3v0285729, Lj1g3v4752940, Lj1g3v2923020, Lj2g3v0522190, Lj0g3v0033999, Lj4g3v0120070, Lj4g3v1759350, Lj5g3v1529860, Lj0g3v0129209, Lj6g3v1177340, Lj4g3v2139260, Lj3g3v0044230, Lj3g3v2737440, Lj2g3v0177210,
Lj3g3v0580160, Lj5g3v0308470, Lj6g3v1966620, Lj0g3v0097899, Lj0g3v0192339, Lj6g3v2168670, Lj1g3v4575220, Lj6g3v0959390, Lj2g3v2843810, Lj2g3v2125840, Lj4g3v1985720, Lj2g3v0510110, Lj2g3v1468550, Lj0g3v0085699, Lj0g3v0151549, Lj0g3v0242869, Lj4g3v2214810, Lj0g3v0130479, Lj0g3v0142009, Lj1g3v1663410, Lj2g3v2000290, Lj3g3v3132920, Lj0g3v0196629, Lj1g3v3404370, Lj0g3v0132279,
Lj0g3v0125999, Lj4g3v1223760, Lj0g3v0157219, Lj0g3v0266329, Lj4g3v1893190, Lj1g3v2063160, Lj2g3v1849240, Lj5g3v1598400, Lj4g3v2225670, Lj5g3v0878290, Lj3g3v0937810, Lj2g3v0824700, Lj0g3v0083789, Lj3g3v2887030, Lj0g3v0044519, Lj2g3v1197810, Lj2g3v1349420, Lj1g3v5062520, Lj0g3v0240429, Lj3g3v0200870, Lj0g3v0090789, Lj0g3v0253539, Lj1g3v2975910, Lj1g3v1386540, Lj0g3v0252639,
Lj1g3v3753750, Lj2g3v2315150, Lj4g3v1880940, Lj0g3v0221389, Lj4g3v1787030, Lj0g3v0242609, Lj0g3v0204109, Lj3g3v2576090, Lj4g3v3061520, Lj0g3v0172449, Lj4g3v0336930, Lj3g3v0730050, Lj1g3v1218940, Lj1g3v4528570, Lj5g3v0709820, Lj5g3v2045470, Lj0g3v0016449, Lj2g3v1058120, Lj5g3v2302870, Lj4g3v1597040, Lj1g3v2953710, Lj2g3v1467880, Lj0g3v0267549, Lj5g3v1533510, Lj1g3v1966230,
Lj0g3v0241939, Lj3g3v0300640.2, Lj5g3v0087410, Lj4g3v2704710, Lj3g3v3374630, Lj0g3v0248099, Lj1g3v5060520, Lj0g3v0249359, Lj5g3v1988670, Lj0g3v0273869, Lj6g3v1606070, Lj5g3v1533270, Lj4g3v2468360, Lj0g3v0163919, Lj4g3v1399950, Lj3g3v2097070, Lj4g3v1332800, Lj1g3v4515530, Lj6g3v1491460, Lj2g3v2002880, Lj1g3v4226840, Lj0g3v0270039, Lj2g3v0795760, Lj1g3v3218060, Lj5g3v1207870,
Lj2g3v0621700, Lj4g3v0620100, Lj0g3v0018169, Lj0g3v0270149, Lj4g3v1787130, Lj0g3v0037879, Lj1g3v4885920, Lj1g3v1856390, Lj1g3v3329610, Lj0g3v0045079, Lj1g3v0115350, Lj2g3v0621690, Lj0g3v0080209, Lj6g3v1721600, Lj0g3v0117869, Lj0g3v0238569, Lj3g3v2318270, Lj5g3v1699280, Lj5g3v2291280, Lj0g3v0182279, Lj6g3v2019720, Lj2g3v3373150, Lj6g3v0003320, Lj6g3v0519480, Lj5g3v0710960,
Lj2g3v0914590, Lj6g3v0270800, Lj2g3v1589580, Lj0g3v0195539, Lj4g3v3113780, Lj0g3v0084739, Lj1g3v2659270, Lj2g3v1659380, Lj0g3v0197859, Lj2g3v2001590, Lj4g3v0254230, Lj0g3v0169149, Lj2g3v1468370, Lj0g3v0150009, Lj1g3v3608430, Lj1g3v1091220, Lj5g3v1888370, Lj0g3v0162979, Lj1g3v4578960, Lj6g3v1642220, Lj3g3v0938030, Lj0g3v0169459, Lj0g3v0062649, Lj4g3v1107950, Lj4g3v2214960,
Lj0g3v0193019, Lj3g3v0755270, Lj3g3v2388660, Lj4g3v0643950, Lj3g3v0950580, Lj2g3v0912050, Lj1g3v0112700, Lj1g3v0785830, Lj0g3v0266429, Lj5g3v1955670, Lj0g3v0008819, Lj6g3v2156550, Lj0g3v0238669, Lj3g3v2812200, Lj0g3v0259079, Lj1g3v2822810, Lj3g3v1461460, Lj1g3v1378710, Lj0g3v0010949, Lj4g3v1214810, Lj1g3v1911730, Lj3g3v1145880, Lj0g3v0098699, Lj5g3v0889460, Lj1g3v3021060,
Lj0g3v0278579, Lj4g3v1388810, Lj0g3v0170959, Lj0g3v0249429, Lj1g3v1648940, Lj2g3v2725470, Lj1g3v4241090, Lj3g3v3312790, Lj0g3v0231249, Lj3g3v0821440, Lj3g3v1993810, Lj2g3v1648070, Lj0g3v0274769, Lj4g3v1629950, Lj2g3v2125230, Lj3g3v3475690, Lj2g3v1831990, Lj1g3v5033440, Lj3g3v2996030, Lj6g3v1392460.2, Lj0g3v0138709, Lj6g3v2007160, Lj6g3v1249620, Lj1g3v3557020, Lj5g3v0035400,
Lj0g3v0131589, Lj3g3v2247160, Lj0g3v0239559, Lj0g3v0154969, Lj5g3v2112320, Lj2g3v0632610, Lj1g3v0503120, Lj2g3v0778470, Lj1g3v0672340, Lj1g3v2417640, Lj2g3v0694680, Lj4g3v1089450, Lj5g3v0526500, Lj3g3v2172630, Lj5g3v0641530, Lj0g3v0070029, Lj4g3v2250350, Lj0g3v0092499, Lj5g3v1117260, Lj4g3v2528110, Lj5g3v0941980, Lj1g3v3845870, Lj0g3v0274959, Lj1g3v5035090, Lj0g3v0220889,
Lj0g3v0057569, Lj2g3v2015200, Lj1g3v3902950, Lj0g3v0102279, Lj0g3v0194949, Lj0g3v0179069, Lj0g3v0258359, Lj2g3v1022370, Lj4g3v1597020, Lj0g3v0194259, Lj0g3v0037469, Lj2g3v1193020, Lj0g3v0240659, Lj4g3v2603730, Lj3g3v2809090, Lj1g3v0726890, Lj5g3v2029660, Lj5g3v2298170, Lj0g3v0176689, Lj1g3v2126160, Lj0g3v0282969, Lj2g3v0727510, Lj1g3v2809340, Lj3g3v3712330, Lj4g3v0340860,
Lj3g3v0766090.4, Lj0g3v0191509, Lj0g3v0265169, Lj1g3v3945990, Lj0g3v0041629, Lj5g3v1699310, Lj6g3v0920360, Lj6g3v1692450, Lj5g3v2294680, Lj5g3v1817270, Lj1g3v0947460, Lj0g3v0256959, Lj4g3v0473110, Lj0g3v0122839, Lj3g3v1378150, Lj1g3v4789570, Lj0g3v0060079, Lj2g3v3109550, Lj0g3v0034639, Lj6g3v1950730, Lj3g3v3523810, Lj0g3v0112249, Lj1g3v2482390, Lj2g3v3337340, Lj6g3v1049010,
Lj0g3v0057659, Lj0g3v0146569, Lj5g3v0975660, Lj1g3v2173100, Lj2g3v1200120, Lj0g3v0284609, Lj6g3v2118950, Lj1g3v4515490, Lj6g3v1088720, Lj0g3v0237799, Lj0g3v0087779, Lj3g3v0116100, Lj0g3v0181749, Lj0g3v0089689, Lj0g3v0283479, Lj1g3v3729190, Lj5g3v0875350, Lj1g3v4957820, Lj1g3v0558030, Lj0g3v0218549, Lj1g3v3981470, Lj0g3v0284619, Lj3g3v1113030, Lj6g3v1392580, Lj0g3v0069679,
Lj1g3v4483890, Lj3g3v2723670, Lj4g3v0073560, Lj0g3v0005219, Lj4g3v0423190, Lj0g3v0014329, Lj4g3v0336140, Lj5g3v1275070, Lj4g3v0445680, Lj4g3v0336830, Lj5g3v2099600, Lj3g3v1770650, Lj4g3v1315020, Lj1g3v3404450, Lj0g3v0267529, Lj3g3v2889730, Lj2g3v3121050, Lj5g3v2183710, Lj0g3v0037919, Lj1g3v2264910, Lj4g3v1880450, Lj4g3v2002950.2, Lj0g3v0068629, Lj6g3v2218820, Lj4g3v0987780,
Lj1g3v3089420, Lj0g3v0011559, Lj5g3v0642670, Lj2g3v2958550, Lj1g3v0318020, Lj1g3v0426450, Lj1g3v2585890, Lj0g3v0080199, Lj0g3v0121149, Lj5g3v0323490, Lj2g3v1757080, Lj4g3v0341080, Lj1g3v4752840, Lj4g3v0177630, Lj4g3v1597030, Lj0g3v0181939, Lj0g3v0048049, Lj4g3v0166220, Lj3g3v0938100, Lj0g3v0170629, Lj0g3v0166089, Lj2g3v2414560, Lj3g3v2743020, Lj4g3v2352050, Lj0g3v0063309,
Lj2g3v1756030, Lj0g3v0038989, Lj0g3v0260439, Lj4g3v2605860, Lj0g3v0163939, Lj3g3v2443260, Lj2g3v0438880, Lj1g3v4729070, Lj0g3v0158289, Lj4g3v1286240, Lj4g3v1635390, Lj3g3v0937920, Lj3g3v0938090, Lj2g3v0604330, Lj0g3v0131879, Lj0g3v0071849, Lj0g3v0043879, Lj1g3v0129310, Lj0g3v0002029, Lj0g3v0135859, Lj2g3v1201190, Lj5g3v1514690, Lj0g3v0162469, Lj0g3v0072099, Lj2g3v0061800,
Lj0g3v0076999, Lj6g3v1211830, Lj0g3v0055089, Lj4g3v1331650, Lj0g3v0142139, Lj1g3v0982030, Lj0g3v0180749, Lj1g3v4528730, Lj1g3v0129640, Lj1g3v1300590.3, Lj2g3v3318850, Lj0g3v0127749, Lj2g3v0308690, Lj2g3v1196740, Lj2g3v3164140, Lj0g3v0210529, Lj4g3v1062170, Lj0g3v0197689, Lj4g3v1709670, Lj0g3v0136159, Lj0g3v0045899, Lj1g3v2581080, Lj4g3v1388440, Lj1g3v2581110, Lj5g3v1003970,
Lj6g3v0486190, Lj4g3v0386050, Lj1g3v3137820.3, Lj0g3v0175899, Lj2g3v0911760, Lj0g3v0204669, Lj0g3v0102439, Lj0g3v0033989, Lj0g3v0107019, Lj2g3v3339620, Lj5g3v0196810, Lj0g3v0169289, Lj0g3v0065609, Lj0g3v0154379, Lj0g3v0201169, Lj0g3v0137569, Lj1g3v3354230, Lj0g3v0155499, Lj4g3v0338250, Lj3g3v0300630, Lj3g3v0821250, Lj4g3v0985590, Lj0g3v0124839, Lj0g3v0223739, Lj0g3v0143919,
Lj0g3v0104259, Lj6g3v1358570, Lj5g3v2045800, Lj0g3v0169549, Lj3g3v2552390, Lj6g3v0523990, Lj1g3v3354450, Lj3g3v1527820, Lj2g3v2256250, Lj0g3v0185859, Lj6g3v1995900, Lj0g3v0175129, Lj5g3v1514700, Lj4g3v3113920, Lj4g3v0620340, Lj1g3v3975110, Lj3g3v0755060, Lj3g3v0042050, Lj0g3v0256349, Lj3g3v0744810, Lj0g3v0171059, Lj0g3v0004189, Lj2g3v0093590, Lj0g3v0055819, Lj2g3v0604150,
Lj1g3v0672660, Lj0g3v0156109, Lj0g3v0069549, Lj1g3v2582400.2, Lj2g3v3163980, Lj5g3v2291290, Lj0g3v0265009, Lj3g3v0787240, Lj2g3v1277380, Lj2g3v2088400, Lj6g3v2055770, Lj6g3v1549210, Lj6g3v0391170, Lj6g3v1139660, Lj4g3v1291650, Lj0g3v0085049, Lj2g3v2197650, Lj1g3v0450160, Lj1g3v4717310, Lj5g3v2297770, Lj5g3v2215050, Lj4g3v1721950, Lj0g3v0201159, Lj5g3v1955120, Lj2g3v1389120,
Lj6g3v1077220, Lj0g3v0230939, Lj0g3v0128359, Lj5g3v0875400, Lj0g3v0213269, Lj6g3v0409400, Lj2g3v0076270, Lj0g3v0015489, Lj0g3v0215339, Lj0g3v0083169, Lj0g3v0229169, Lj5g3v1117230, Lj1g3v0605170, Lj4g3v1934470, Lj2g3v0571650, Lj1g3v4139550, Lj0g3v0036249, Lj0g3v0048349, Lj6g3v2145440, Lj0g3v0152209, Lj1g3v4317630, Lj0g3v0095439, Lj2g3v1119560, Lj2g3v0981460, Lj0g3v0268169,
Lj0g3v0156029, Lj5g3v1699300, Lj0g3v0258769, Lj1g3v0114040, Lj3g3v2888620, Lj5g3v1174460, Lj4g3v2191450, Lj3g3v3056750, Lj2g3v1351570, Lj0g3v0173539, Lj2g3v1141820, Lj4g3v0336610, Lj5g3v1998990, Lj0g3v0222089, Lj4g3v2775620, Lj0g3v0269829, Lj1g3v0116430, Lj3g3v1015460, Lj1g3v0524400, Lj2g3v0014790, Lj5g3v1960140, Lj1g3v2994530, Lj6g3v0509430, Lj1g3v2927350, Lj4g3v0668170,
Lj0g3v0168299, Lj0g3v0169189, Lj1g3v4955510, Lj3g3v0755460, Lj0g3v0032169, Lj3g3v0306890, Lj0g3v0284369, Lj4g3v0388270, Lj0g3v0174829, Lj0g3v0079559, Lj0g3v0165029, Lj2g3v1649220, Lj6g3v1318380, Lj1g3v0715500, Lj3g3v3325980, Lj1g3v3766060, Lj0g3v0124099, Lj1g3v4317580, Lj5g3v0792910, Lj1g3v3218100, Lj0g3v0280519, Lj3g3v3032060, Lj0g3v0229089, Lj4g3v1218320, Lj1g3v1147290,
Lj2g3v1156690, Lj1g3v2953650, Lj0g3v0095309, Lj5g3v0670070, Lj0g3v0171049, Lj1g3v1275940, Lj4g3v2215370, Lj6g3v1787870, Lj1g3v4718630, Lj2g3v2014150, Lj0g3v0169809, Lj0g3v0002659, Lj0g3v0114009, Lj4g3v1062120, Lj1g3v2839200, Lj2g3v0658110, Lj4g3v2106100, Lj0g3v0079839, Lj2g3v0561200, Lj2g3v2017610, Lj1g3v0415650, Lj0g3v0071399, Lj2g3v0743220, Lj5g3v1988830, Lj0g3v0103569,
Lj2g3v1925620, Lj0g3v0245709, Lj1g3v2582350, Lj0g3v0185349, Lj0g3v0124929, Lj3g3v2970750, Lj0g3v0050299, Lj0g3v0184029, Lj0g3v0133939, Lj6g3v1984480, Lj5g3v0614660, Lj3g3v0681380, Lj4g3v1759390, Lj4g3v2263830, Lj6g3v1163990, Lj4g3v0772180, Lj3g3v1147070, Lj1g3v4955440, Lj4g3v2951180, Lj1g3v2692700, Lj0g3v0147959, Lj1g3v2726050, Lj0g3v0125589, Lj5g3v0473740, Lj1g3v2153440,
Lj6g3v0040230, Lj0g3v0032019, Lj6g3v0922040, Lj0g3v0249439, Lj5g3v0308400, Lj4g3v0336820, Lj1g3v2938530, Lj4g3v1784860, Lj3g3v2838500, Lj1g3v0050960, Lj1g3v2096150, Lj2g3v1079590, Lj3g3v3056730, Lj3g3v1953430, Lj5g3v0108630, Lj2g3v0658160, Lj1g3v0416060, Lj2g3v1816230, Lj0g3v0142829, Lj1g3v3556840, Lj5g3v1749350, Lj0g3v0166129, Lj4g3v0877630, Lj4g3v1259150, Lj2g3v1415120,
Lj2g3v1200110, Lj0g3v0065719, Lj1g3v4862850, Lj5g3v2112120, Lj4g3v2225660, Lj1g3v2254710, Lj3g3v1132350, Lj4g3v2605840, Lj0g3v0085809, Lj0g3v0124939, Lj1g3v2096250, Lj0g3v0036839, Lj0g3v0215359, Lj0g3v0248089, Lj1g3v4012600, Lj5g3v1426510, Lj6g3v1525950, Lj1g3v2297580, Lj1g3v0112680, Lj0g3v0229269, Lj0g3v0209819, Lj4g3v1635460, Lj6g3v1088900, Lj1g3v4694410, Lj2g3v2125540,
Lj2g3v2064430, Lj4g3v1333590, Lj4g3v2139650, Lj4g3v0654580, Lj1g3v1809950, Lj2g3v2557950, Lj2g3v1509430, Lj1g3v4865550, Lj3g3v3690050, Lj5g3v2215040, Lj3g3v2236830, Lj6g3v2017550, Lj0g3v0116299, Lj1g3v2155520, Lj5g3v2056200, Lj0g3v0197379, Lj6g3v0327430, Lj0g3v0220099, Lj3g3v2318280, Lj3g3v1718900, Lj0g3v0253219, Lj0g3v0083849, Lj1g3v4919820, Lj3g3v0397270, Lj3g3v2661780,
Lj1g3v0113020, Lj1g3v1788010, Lj0g3v0149419, Lj0g3v0115879, Lj3g3v0478140, Lj4g3v2951270, Lj0g3v0087019, Lj0g3v0086789, Lj6g3v2206920, Lj0g3v0172099, Lj0g3v0162009, Lj6g3v1077810, Lj2g3v0125120, Lj0g3v0265359, Lj1g3v3902960, Lj4g3v1316320, Lj0g3v0117109, Lj1g3v4141670, Lj0g3v0243069, Lj3g3v3336210, Lj6g3v0820380, Lj0g3v0200359, Lj0g3v0218629, Lj0g3v0193089, Lj1g3v1008820,
Lj2g3v2986030, Lj4g3v2524940, Lj1g3v4957750, Lj3g3v2741820, Lj0g3v0036439, Lj2g3v2352600, Lj3g3v1993830, Lj0g3v0146359, Lj1g3v0672350, Lj5g3v1001980, Lj4g3v2139250, Lj1g3v2110470, Lj3g3v3386860, Lj1g3v1787630, Lj0g3v0124199, Lj1g3v4838350, Lj1g3v3477170, Lj0g3v0147159, Lj2g3v2017720, Lj2g3v2937460, Lj4g3v1388230, Lj2g3v0308660, Lj0g3v0059729, Lj0g3v0224389, Lj0g3v0160079,
Lj3g3v2520050, Lj4g3v2629910, Lj0g3v0040289, Lj0g3v0017029, Lj2g3v1154120, Lj2g3v1483010, Lj4g3v0070870, Lj6g3v1881430, Lj0g3v0197729, Lj0g3v0143119, Lj5g3v1426460, Lj3g3v1061410, Lj4g3v1334730, Lj6g3v2006830, Lj3g3v2811140, Lj0g3v0130989, Lj1g3v0514170, Lj5g3v1208080, Lj2g3v1058200, Lj0g3v0058949, Lj3g3v0966720, Lj0g3v0057279, Lj2g3v3071900, Lj1g3v3580620, Lj4g3v0412650,
Lj2g3v1890980, Lj5g3v0805260, Lj0g3v0244279, Lj0g3v0107029, Lj3g3v2515380, Lj2g3v2414620, Lj3g3v0755630, Lj0g3v0123729, Lj1g3v1788400, Lj0g3v0132989, Lj0g3v0133509, Lj0g3v0169259, Lj6g3v2219920, Lj1g3v4591160, Lj1g3v4371130, Lj0g3v0124809, Lj1g3v0270560, Lj1g3v3631760, Lj2g3v0621390, Lj0g3v0024809, Lj2g3v0126260, Lj4g3v1898840, Lj3g3v1955710, Lj4g3v1970870, Lj0g3v0107789,
Lj3g3v1681520, Lj4g3v2827890, Lj2g3v0777350, Lj0g3v0139799, Lj0g3v0249549, Lj0g3v0245759, Lj2g3v0798860, Lj5g3v0681240, Lj4g3v1388550, Lj2g3v0126210, Lj2g3v0793710, Lj4g3v1720880, Lj5g3v0962470, Lj6g3v0227260, Lj0g3v0242799, Lj3g3v0937670, Lj6g3v1382150, Lj1g3v3580630, Lj0g3v0001799, Lj5g3v1004240, Lj0g3v0062809, Lj5g3v2298100, Lj0g3v0120649, Lj1g3v1218990, Lj4g3v0843210,
Lj0g3v0021439, Lj1g3v3690410, Lj5g3v2183860, Lj3g3v1665810, Lj0g3v0279179, Lj5g3v0434800, Lj5g3v0659900, Lj4g3v3014280, Lj0g3v0274459, Lj1g3v4107000, Lj4g3v2325810, Lj3g3v0419510, Lj1g3v2110440, Lj3g3v1132300, Lj0g3v0083539, Lj2g3v1670860, Lj1g3v4205490, Lj6g3v0925900, Lj0g3v0037909, Lj4g3v3099240, Lj0g3v0136679, Lj3g3v2906250, Lj2g3v1468560, Lj0g3v0239309, Lj1g3v4875660,
Lj3g3v0370540, Lj1g3v2940660, Lj0g3v0016459, Lj0g3v0247059, Lj0g3v0235989, Lj2g3v1644350, Lj5g3v1427630, Lj3g3v2849010, Lj2g3v1880810, Lj4g3v2093730, Lj3g3v1906530, Lj1g3v0244600, Lj0g3v0049989, Lj0g3v0276729, Lj6g3v1898200, Lj1g3v2809230, Lj1g3v0982050, Lj1g3v2626110, Lj0g3v0195009, Lj0g3v0164839, Lj5g3v0614510, Lj4g3v0341240, Lj0g3v0075999, Lj3g3v1145960, Lj1g3v4467980,
Lj2g3v2083340, Lj0g3v0056079, Lj2g3v2102980, Lj4g3v0200070, Lj0g3v0135429, Lj2g3v2124610, Lj1g3v3557000, Lj1g3v4578790, Lj0g3v0277709, Lj0g3v0166969, Lj1g3v3137930, Lj6g3v0857950, Lj3g3v2315350, Lj3g3v0300640, Lj3g3v2718810, Lj1g3v1356810, Lj4g3v2803790, Lj1g3v2608050, Lj0g3v0278469, Lj0g3v0247319, Lj5g3v1004170, Lj1g3v3975140, Lj4g3v1291640, Lj5g3v1796880, Lj3g3v1404080,
Lj0g3v0147279, Lj0g3v0284179, Lj1g3v3329890, Lj2g3v0077530, Lj1g3v2296390, Lj3g3v0937710, Lj0g3v0076069, Lj2g3v2277510, Lj5g3v1955790, Lj5g3v1117200, Lj0g3v0003979, Lj0g3v0169669, Lj0g3v0154269, Lj1g3v2140770, Lj0g3v0266339, Lj4g3v0669660, Lj0g3v0244069, Lj5g3v1415240, Lj6g3v1104940, Lj5g3v1412720, Lj3g3v2520060, Lj1g3v3834210, Lj0g3v0287699, Lj0g3v0162389, Lj1g3v3438870,
Lj2g3v1034530, Lj2g3v0450440, Lj0g3v0023169, Lj4g3v2963400, Lj1g3v0816020, Lj0g3v0286619, Lj2g3v2437100, Lj3g3v2661660, Lj0g3v0102079, Lj4g3v1539410, Lj0g3v0189749, Lj4g3v0472850, Lj0g3v0043039, Lj5g3v0483840, Lj6g3v1880340, Lj5g3v0529510, Lj0g3v0213099, Lj4g3v2641060, Lj0g3v0157249, Lj5g3v2298200, Lj1g3v5060750, Lj2g3v1034360, Lj4g3v1219410, Lj4g3v2730440, Lj5g3v1955590
